A KEGG organism pathway
Organism: Purpureocillium takamizusanense (Eukaryotes > Fungi > Ascomycetes > Sordariomycetes)
Derived from the reference map by orthology, which does not show that the pathway is active here.

Reaction sequence 1
Step 1: D-Mannose => D-Mannose 6-phosphate. ATP + D-Mannose <=> ADP + D-Mannose 6-phosphate (R01326, EC 2.7.1.1). Catalysed by hexokinase: hxk1 (JDV02_001440), JDV02_008168, NAG5 (JDV02_008477), GLK1 (JDV02_009836).
Step 2: D-Mannose 6-phosphate <=> D-Mannose 1-phosphate (R01818, EC 5.4.2.8). Catalysed by phosphomannomutase: PMM1 (JDV02_001165).
Step 3: D-Mannose 1-phosphate => GDP-mannose. GTP + D-Mannose 1-phosphate <=> Diphosphate + GDP-mannose (R00885, EC 2.7.7.13). Catalysed by mannose-1-phosphate guanylyltransferase: JDV02_004292, MPG1 (JDV02_004637).

Further reactions
  D-Fructose 6-phosphate <=> D-Mannose 6-phosphate. D-Mannose 6-phosphate <=> D-Fructose 6-phosphate (R00772, EC 5.3.1.8). Catalysed by mannose-6-phosphate isomerase: PMI1 (JDV02_007252).
  D-Fructose => D-Fructose 6-phosphate. ATP + D-Fructose <=> ADP + D-Fructose 6-phosphate (R00760, EC 2.7.1.1). Catalysed by hexokinase: hxk1, JDV02_008168, NAG5, GLK1.
  D-Fructose 6-phosphate => D-Fructose 1,6-bisphosphate. ATP + D-Fructose 6-phosphate <=> ADP + D-Fructose 1,6-bisphosphate (R00756, EC 2.7.1.11). Catalysed by 6-phosphofructokinase 1: PFK1 (JDV02_000502).
  D-Fructose 1,6-bisphosphate => D-Fructose 6-phosphate. D-Fructose 1,6-bisphosphate + H2O <=> D-Fructose 6-phosphate + Orthophosphate (R00762, EC 3.1.3.11). Catalysed by fructose-1,6-bisphosphatase I: FBP1 (JDV02_004450).
  D-Fructose 1,6-bisphosphate <=> D-Glyceraldehyde 3-phosphate. D-Fructose 1,6-bisphosphate <=> Glycerone phosphate + D-Glyceraldehyde 3-phosphate (R01068, EC 4.1.2.13). Catalysed by fructose-bisphosphate aldolase, class II: FBA1 (JDV02_005424).
  D-Glyceraldehyde 3-phosphate <=> Glycerone phosphate (R01015, EC 5.3.1.1). Catalysed by triosephosphate isomerase (TIM): TPI1 (JDV02_000741), JDV02_002358.
  D-Fructose 6-phosphate => beta-D-Fructose 2,6-bisphosphate. ATP + D-Fructose 6-phosphate <=> ADP + beta-D-Fructose 2,6-bisphosphate (R13202, EC 2.7.1.105). Catalysed by 6-phosphofructo-2-kinase: PFK26 (JDV02_006414).
  beta-D-Fructose 2,6-bisphosphate => D-Fructose 6-phosphate. beta-D-Fructose 2,6-bisphosphate + H2O <=> D-Fructose 6-phosphate + Orthophosphate (R00763, EC 3.1.3.46). Catalysed by 6-phosphofructo-2-kinase / fructose-2,6-biphosphatase 2: FBP26 (JDV02_002635); 6-phosphofructo-2-kinase / fructose-2,6-biphosphatase 4: JDV02_005160.
  D-Fructose 1-phosphate <=> Glycerone phosphate + D-Glyceraldehyde (R02568, EC 4.1.2.13). Catalysed by fructose-bisphosphate aldolase, class II: FBA1.
  D-Glyceraldehyde => D-Glyceraldehyde 3-phosphate. ATP + D-Glyceraldehyde <=> ADP + D-Glyceraldehyde 3-phosphate (R01059, EC 2.7.1.28). Catalysed by triose/dihydroxyacetone kinase / FAD-AMP lyase (cyclizing): JDV02_002356, dak1 (JDV02_005068), JDV02_009403.
  1,4-beta-D-Mannan => D-Mannose. 1,4-beta-D-Mannan + (n-1) H2O <=> n D-Mannose (R01332, EC 3.2.1.78). Catalysed by mannan endo-1,4-beta-mannosidase: JDV02_004679.
  L-Rhamnofuranose => L-Rhamnono-1,4-lactone. L-Rhamnofuranose + NAD+ <=> L-Rhamnono-1,4-lactone + NADH + H+ (R03942, EC 1.1.1.173). Catalysed by L-rhamnose 1-dehydrogenase: DHG2 (JDV02_002154).
  L-Rhamnono-1,4-lactone => L-Rhamnonate. L-Rhamnono-1,4-lactone + H2O <=> L-Rhamnonate (R03772, EC 3.1.1.65). Catalysed by L-rhamnono-1,4-lactonase: LRA2 (JDV02_006792).
  L-Rhamnonate => 2-Dehydro-3-deoxy-L-rhamnonate. L-Rhamnonate <=> 2-Dehydro-3-deoxy-L-rhamnonate + H2O (R03774, EC 4.2.1.90). Catalysed by L-rhamnonate dehydratase: JDV02_002155.
  2-Dehydro-3-deoxy-L-rhamnonate => (S)-Lactaldehyde. 2-Dehydro-3-deoxy-L-rhamnonate <=> (S)-Lactaldehyde + Pyruvate (R02261, EC 4.1.2.53). Catalysed by 2-keto-3-deoxy-L-rhamnonate aldolase: JDV02_006925.
  ADP-mannose => D-Mannose 1-phosphate. ADP-mannose + H2O <=> AMP + D-Mannose 1-phosphate (R02677, EC 3.6.1.21). Catalysed by ADP-sugar diphosphatase: JDV02_000316.
  D-Sorbitol <=> D-Fructose. D-Sorbitol + NAD+ <=> D-Fructose + NADH + H+ (R00875, EC 1.1.1.14). Catalysed by L-iditol 2-dehydrogenase: JDV02_008188.
  D-Allose 6-phosphate <=> D-Allulose 6-phosphate (R09030, EC 5.3.1.6). Catalysed by ribose 5-phosphate isomerase B: DERI1 (JDV02_002357).
  L-Sorbose => D-Sorbitol. D-Sorbitol + NADP+ <=> L-Sorbose + NADPH + H+ (R07346, EC 1.1.1.289). Catalysed by sorbose reductase: JDV02_010305.
  L-Rhamnose => L-Rhamnono-1,4-lactone. L-Rhamnose + NADP+ <=> L-Rhamnono-1,4-lactone + NADPH + H+ (R10788, EC 1.1.1.377, 1.1.1.378). Catalysed by L-rhamnose 1-dehydrogenase: DHG2.
  L-Rhamnose => L-Rhamnono-1,4-lactone. L-Rhamnose + NAD+ <=> L-Rhamnono-1,4-lactone + NADH + H+ (R10995, EC 1.1.1.378). Catalysed by L-rhamnose 1-dehydrogenase: DHG2.
  D-Mannitol 1-phosphate <=> D-Fructose 6-phosphate. D-Mannitol 1-phosphate + NAD+ <=> D-Fructose 6-phosphate + NADH + H+ (R00758, EC 1.1.1.17). Catalysed by mannitol-1-phosphate 5-dehydrogenase: JDV02_003271.
  Mannitol <=> D-Fructose. Mannitol + NADP+ <=> D-Fructose + NADPH + H+ (R00870, EC 1.1.1.138). Catalysed by mannitol 2-dehydrogenase (NADP+): LXR1 (JDV02_008801).

Name of this pathway: Fructose and mannose metabolism - Purpureocillium takamizusanense
KEGG pathway ptkz00051
Class: Metabolism > Carbohydrate metabolism

Modules complete in this genome
  GDP-Man biosynthesis, Man => GDP-Man (M01015)
  GDP-Man biosynthesis, Fru-6P => GDP-Man (M01000)
